Organism: Chromatocurvus halotolerans. Proteins placed by automatic annotation (unreviewed entries).

Sub-pathway: L-valine from pyruvate
Step 1 of 4: acetolactate synthase (EC 2.2.1.6). Genes: EV688_11337 (A0A4R2KLD8), EV688_1116 (A0A4R2KUN6), EV688_1117 (A0A4V2SBB2)
  2 pyruvate + H(+) = (2S)-2-acetolactate + CO2 [RHEA:25249]
Step 2 of 4: ketol-acid reductoisomerase (NADP(+)) (EC 1.1.1.86); ketol-acid reductoisomerase [NAD(P)(+)] (EC 1.1.1.383). Genes: ilvC (EV688_1114, A0A4R2KQ93)
  (2R)-2,3-dihydroxy-3-methylbutanoate + NADP(+) = (2S)-2-acetolactate + NADPH + H(+) [RHEA:22068]
  (2R,3R)-2,3-dihydroxy-3-methylpentanoate + NADP(+) = (S)-2-ethyl-2-hydroxy-3-oxobutanoate + NADPH + H(+) [RHEA:13493]
Step 3 of 4: dihydroxy-acid dehydratase (EC 4.2.1.9). Genes: ilvD (EV688_101145, A0A4V2SCA8)
  (2R,3R)-2,3-dihydroxy-3-methylpentanoate = (S)-3-methyl-2-oxopentanoate + H2O [RHEA:27694]
  (2R)-2,3-dihydroxy-3-methylbutanoate = 3-methyl-2-oxobutanoate + H2O [RHEA:24809]
Step 4 of 4: branched-chain-amino-acid transaminase (EC 2.6.1.42). Genes: ilvE (EV688_11637, A0A4R2KHB6)
  L-leucine + 2-oxoglutarate = 4-methyl-2-oxopentanoate + L-glutamate [RHEA:18321]
  L-valine + 2-oxoglutarate = 3-methyl-2-oxobutanoate + L-glutamate [RHEA:24813]
  L-isoleucine + 2-oxoglutarate = (S)-3-methyl-2-oxopentanoate + L-glutamate [RHEA:24801]

Pathway: L-valine biosynthesis (amino-acid biosynthesis) in Chromatocurvus halotolerans.
